MapMan bin: Redox homeostasis > enzymatic reactive oxygen scavenging > superoxide dismutase activities > copper/zinc superoxide dismutase (CSD)
Species: Chenopodium quinoa
Database: MapMan bin assignment (MapMan store resource 546)
Identifier: 10.2.1.3
Parent bin: Redox homeostasis > enzymatic reactive oxygen scavenging > superoxide dismutase activities

Genes assigned to this bin (6):
- aur62000929-ra
- aur62005041-ra
- aur62014976-ra
- aur62029152-ra
- aur62032030-ra
- aur62032721-ra
